CST3
Organism: Bos taurus
Protein name: Cystatin-C

Receptors in cell-cell communication lists:
1. LRP2: listed by ConnectomeDB2025; inferred from the human pair; PMID 17462596